A KEGG organism pathway
Organism: Thermobifida halotolerans (Prokaryotes > Bacteria > Actinomycetota > Thermobifida)
Genes are placed on KEGG's reference pathway by orthology. The organism may not use every step.

Reaction sequence 1
1. L-Glutamate => L-Glutamyl-tRNA(Glu). tRNA(Glu) + L-Glutamate + ATP <=> L-Glutamyl-tRNA(Glu) + Diphosphate + AMP (R05578, EC 6.1.1.17). Catalysed by glutamyl-tRNA synthetase: NI17_000030.
2. L-Glutamyl-tRNA(Glu) => (S)-4-Amino-5-oxopentanoate. L-Glutamyl-tRNA(Glu) + NADPH + H+ <=> (S)-4-Amino-5-oxopentanoate + tRNA(Glu) + NADP+ (R04109, EC 1.2.1.70). Catalysed by glutamyl-tRNA reductase: NI17_016730.
3. (S)-4-Amino-5-oxopentanoate => 5-Aminolevulinate. 5-Aminolevulinate <=> (S)-4-Amino-5-oxopentanoate (R02272, EC 5.4.3.8). Catalysed by glutamate-1-semialdehyde 2,1-aminomutase: hemL (NI17_016695).
4. 5-Aminolevulinate => Porphobilinogen. 2 5-Aminolevulinate <=> Porphobilinogen + 2 H2O (R00036, EC 4.2.1.24). Catalysed by porphobilinogen synthase: hemB (NI17_016715).
5. Porphobilinogen => Hydroxymethylbilane. 4 Porphobilinogen + H2O <=> Hydroxymethylbilane + 4 Ammonia (R00084, EC 2.5.1.61). Catalysed by hydroxymethylbilane synthase: hemC (NI17_021325), hemC (NI17_016725).
6. Hydroxymethylbilane => Uroporphyrinogen III. Hydroxymethylbilane <=> Uroporphyrinogen III + H2O (R03165, EC 4.2.1.75). Catalysed by uroporphyrinogen-III synthase: NI17_007400; uroporphyrinogen III methyltransferase / synthase: NI17_016720.
7. Uroporphyrinogen III => Coproporphyrinogen III. Uroporphyrinogen III <=> Coproporphyrinogen III + 4 CO2 (R03197, EC 4.1.1.37). Catalysed by uroporphyrinogen decarboxylase: hemE (NI17_011630).
8. Coproporphyrinogen III => Protoporphyrinogen IX. Coproporphyrinogen III + 2 S-Adenosyl-L-methionine <=> Protoporphyrinogen IX + 2 CO2 + 2 L-Methionine + 2 5'-Deoxyadenosine (R06895, EC 1.3.98.3). Catalysed by oxygen-independent coproporphyrinogen III oxidase: NI17_000755.
9. Protoporphyrinogen IX => Protoporphyrin. Protoporphyrinogen IX + 3 Oxygen <=> Protoporphyrin + 3 Hydrogen peroxide (R03222, EC 1.3.3.4). Catalysed by protoporphyrinogen/coproporphyrinogen III oxidase: hemG (NI17_011620). Alternatively: Protoporphyrinogen IX + 3 Quinone <=> Protoporphyrin + 3 Hydroquinone (R09489, EC 1.3.5.3). Catalysed by menaquinone-dependent protoporphyrinogen oxidase: NI17_019250.
10. Protoporphyrin => Heme. Protoporphyrin + Fe2+ <=> Heme + 2 H+ (R00310, EC 4.98.1.1). Catalysed by protoporphyrin/coproporphyrin ferrochelatase: NI17_011920.

Reaction sequence 2
1. Cob(II)yrinate a,c diamide => Adenosyl cobyrinate a,c diamide. 2 ATP + 2 Cob(II)yrinate a,c diamide + [Reduced NADPH---hemoprotein reductase] <=> 2 Triphosphate + 2 Adenosyl cobyrinate a,c diamide + [Oxidized NADPH---hemoprotein reductase] (R12184, EC 2.5.1.17). Catalysed by cob(I)alamin adenosyltransferase: NI17_014890; cob(I)alamin adenosyltransferase: cobO (NI17_022050).
2. Adenosyl cobyrinate a,c diamide => Adenosyl cobyrinate hexaamide. Adenosyl cobyrinate a,c diamide + 4 L-Glutamine + 4 ATP + 4 H2O <=> Adenosyl cobyrinate hexaamide + 4 L-Glutamate + 4 Orthophosphate + 4 ADP (R05225, EC 6.3.5.10). Catalysed by adenosylcobyric acid synthase: NI17_022035.
3. Adenosyl cobyrinate hexaamide => Adenosyl cobinamide. ATP + Adenosyl cobyrinate hexaamide + (R)-1-Aminopropan-2-ol <=> ADP + Orthophosphate + Adenosyl cobinamide (R07302, EC 6.3.1.10). Catalysed by adenosylcobinamide-phosphate synthase: NI17_013830.
4. Adenosyl cobinamide => Adenosyl cobinamide phosphate. Adenosyl cobinamide + ATP <=> Adenosyl cobinamide phosphate + ADP (R05221, EC 2.7.1.156). Catalysed by adenosylcobinamide kinase / adenosylcobinamide-phosphate guanylyltransferase: NI17_002375. Alternatively: Adenosyl cobinamide + GTP <=> Adenosyl cobinamide phosphate + GDP (R06558, EC 2.7.1.156). Catalysed by adenosylcobinamide kinase / adenosylcobinamide-phosphate guanylyltransferase: NI17_002375.
- Alternative to steps 3-4: Adenosyl cobyrinate hexaamide => Adenosyl cobinamide phosphate. Adenosyl cobyrinate hexaamide + D-1-Aminopropan-2-ol O-phosphate + ATP <=> Adenosyl cobinamide phosphate + ADP + Orthophosphate (R06529, EC 6.3.1.10). Catalysed by adenosylcobinamide-phosphate synthase: NI17_013830.
5. Adenosyl cobinamide phosphate => Adenosine-GDP-cobinamide. Adenosyl cobinamide phosphate + GTP <=> Adenosine-GDP-cobinamide + Diphosphate (R05222, EC 2.7.7.62). Catalysed by adenosylcobinamide kinase / adenosylcobinamide-phosphate guanylyltransferase: NI17_002375.
6. New starting compound: Dimethylbenzimidazole => N1-(5-Phospho-alpha-D-ribosyl)-5,6-dimethylbenzimidazole. Nicotinate D-ribonucleotide + Dimethylbenzimidazole <=> Nicotinate + N1-(5-Phospho-alpha-D-ribosyl)-5,6-dimethylbenzimidazole + H+ (R04148, EC 2.4.2.21). Catalysed by nicotinate-nucleotide--dimethylbenzimidazole phosphoribosyltransferase: cobT (NI17_013785).
7. N1-(5-Phospho-alpha-D-ribosyl)-5,6-dimethylbenzimidazole => alpha-Ribazole. N1-(5-Phospho-alpha-D-ribosyl)-5,6-dimethylbenzimidazole + H2O <=> alpha-Ribazole + Orthophosphate (R04594, EC 3.1.3.73). Catalysed by ribonuclease H / adenosylcobalamin/alpha-ribazole phosphatase: NI17_011970.
8. Adenosine-GDP-cobinamide + alpha-Ribazole => Cobamide coenzyme. Cobamide coenzyme + GMP <=> Adenosine-GDP-cobinamide + alpha-Ribazole (R05223, EC 2.7.8.26). Catalysed by adenosylcobinamide-GDP ribazoletransferase: NI17_002370.

Reaction sequence 3
1. L-Glutamyl-tRNA(Glu) => (S)-4-Amino-5-oxopentanoate. Reaction R04109 (NI17_016730), as in step 2 of reaction sequence 1.
2. (S)-4-Amino-5-oxopentanoate => 5-Aminolevulinate. Reaction R02272 (hemL), as in step 3 of reaction sequence 1.
3. 5-Aminolevulinate => Porphobilinogen. Reaction R00036 (hemB), as in step 4 of reaction sequence 1.
4. Porphobilinogen => Hydroxymethylbilane. Reaction R00084 (hemC), as in step 5 of reaction sequence 1.
5. Hydroxymethylbilane => Uroporphyrinogen III. Reaction R03165 (NI17_007400, NI17_016720), as in step 6 of reaction sequence 1.
6. Uroporphyrinogen III => Coproporphyrinogen III. Reaction R03197 (hemE), as in step 7 of reaction sequence 1.
7. Coproporphyrinogen III => Coproporphyrin III. Coproporphyrinogen III + 3 Oxygen <=> Coproporphyrin III + 3 Hydrogen peroxide (R04178, EC 1.3.3.15). Catalysed by protoporphyrinogen/coproporphyrinogen III oxidase: hemG.
8. Coproporphyrin III => Fe-coproporphyrin III. Fe-coproporphyrin III + 2 H+ <=> Coproporphyrin III + Fe2+ (R11329, EC 4.99.1.9). Catalysed by protoporphyrin/coproporphyrin ferrochelatase: NI17_011920.
9. Fe-coproporphyrin III => Heme. Fe-coproporphyrin III + 2 Hydrogen peroxide <=> Heme + 2 CO2 + 4 H2O (R11522, EC 1.3.98.5). Catalysed by hydrogen peroxide-dependent heme synthase: NI17_011615.

Reaction sequence 4
1. L-Glutamyl-tRNA(Glu) => (S)-4-Amino-5-oxopentanoate. Reaction R04109 (NI17_016730), as in step 2 of reaction sequence 1.
2. (S)-4-Amino-5-oxopentanoate => 5-Aminolevulinate. Reaction R02272 (hemL), as in step 3 of reaction sequence 1.
3. 5-Aminolevulinate => Porphobilinogen. Reaction R00036 (hemB), as in step 4 of reaction sequence 1.
4. Porphobilinogen => Hydroxymethylbilane. Reaction R00084 (hemC), as in step 5 of reaction sequence 1.
5. Hydroxymethylbilane => Uroporphyrinogen III. Reaction R03165 (NI17_007400, NI17_016720), as in step 6 of reaction sequence 1.
6. Uroporphyrinogen III => Precorrin 2. 2 S-Adenosyl-L-methionine + Uroporphyrinogen III <=> 2 S-Adenosyl-L-homocysteine + Precorrin 2 (R03194, EC 2.1.1.107). Catalysed by uroporphyrin-III C-methyltransferase / precorrin-2 dehydrogenase / sirohydrochlorin ferrochelatase: cobA (NI17_013780); uroporphyrinogen III methyltransferase / synthase: NI17_016720.
7. Precorrin 2 => Sirohydrochlorin. Precorrin 2 + NAD+ <=> Sirohydrochlorin + NADH + H+ (R03947, EC 1.3.1.76). Catalysed by uroporphyrin-III C-methyltransferase / precorrin-2 dehydrogenase / sirohydrochlorin ferrochelatase: cobA.
8. Sirohydrochlorin => Siroheme. Siroheme + 2 H+ <=> Fe2+ + Sirohydrochlorin (R02864, EC 4.99.1.4). Catalysed by uroporphyrin-III C-methyltransferase / precorrin-2 dehydrogenase / sirohydrochlorin ferrochelatase: cobA.

Reaction sequence 5
1. Uroporphyrinogen III => Precorrin 2. Reaction R03194 (cobA, NI17_016720), as in step 6 of reaction sequence 4.
2. Precorrin 2 => Precorrin 3A. S-Adenosyl-L-methionine + Precorrin 2 <=> S-Adenosyl-L-homocysteine + Precorrin 3A + H+ (R03948, EC 2.1.1.130). Catalysed by precorrin-2 C20-methyltransferase / precorrin-3B C17-methyltransferase: NI17_022100.
3. Precorrin 3A => Precorrin 3B. Precorrin 3A + Oxygen + NADH + H+ <=> Precorrin 3B + NAD+ + H2O (R05217, EC 1.14.13.83). Catalysed by precorrin-3B synthase: NI17_022110.
4. Precorrin 3B => Precorrin 4. S-Adenosyl-L-methionine + Precorrin 3B <=> S-Adenosyl-L-homocysteine + Precorrin 4 (R05180, EC 2.1.1.131). Catalysed by precorrin-2 C20-methyltransferase / precorrin-3B C17-methyltransferase: NI17_022100.
5. Precorrin 4 => Precorrin 5. S-Adenosyl-L-methionine + Precorrin 4 <=> S-Adenosyl-L-homocysteine + Precorrin 5 (R05181, EC 2.1.1.133). Catalysed by precorrin-4/cobalt-precorrin-4 C11-methyltransferase: NI17_022065.
6. Precorrin 5 => Precorrin 6X. Precorrin 6X + Acetate + S-Adenosyl-L-homocysteine <=> Precorrin 5 + S-Adenosyl-L-methionine + H2O (R05219, EC 2.1.1.152). Catalysed by precorrin-6A synthase: NI17_022120.
7. Precorrin 6X => Precorrin 6Y. Precorrin 6Y + NADP+ <=> Precorrin 6X + NADPH + H+ (R05150, EC 1.3.1.54). Catalysed by precorrin-6A/cobalt-precorrin-6A reductase: NI17_022040.
8. Precorrin 6Y => Precorrin 8X. 2 S-Adenosyl-L-methionine + Precorrin 6Y <=> 2 S-Adenosyl-L-homocysteine + Precorrin 8X + CO2 (R05149, EC 2.1.1.132). Catalysed by precorrin-6B C5,15-methyltransferase / cobalt-precorrin-6B C5,C15-methyltransferase: NI17_022060.
9. Precorrin 8X <=> Hydrogenobyrinate (R05177, EC 5.4.99.61). Catalysed by precorrin-8X/cobalt-precorrin-8 methylmutase: NI17_022105.
10. Hydrogenobyrinate => Hydrogenobyrinate a,c diamide. Hydrogenobyrinate + 2 L-Glutamine + 2 ATP + 2 H2O <=> Hydrogenobyrinate a,c diamide + 2 Orthophosphate + 2 L-Glutamate + 2 ADP (R05224, EC 6.3.5.9). Catalysed by cobyrinic acid a,c-diamide synthase: NI17_022045.
11. Hydrogenobyrinate a,c diamide => Cob(II)yrinate a,c diamide. Hydrogenobyrinate a,c diamide + Cobalt ion + ATP + H2O <=> Cob(II)yrinate a,c diamide + Orthophosphate + ADP + H+ (R05227, EC 6.6.1.2). Catalysed by cobaltochelatase CobN: cobN (NI17_022115).

Further reactions
- Cobalt-sirohydrochlorin => Cobalt-factor III. Cobalt-sirohydrochlorin + S-Adenosyl-L-methionine <=> Cobalt-factor III + S-Adenosyl-L-homocysteine (R05808, EC 2.1.1.151). Catalysed by precorrin-2 C20-methyltransferase / precorrin-3B C17-methyltransferase: NI17_022100.
- Cobalt-precorrin 4 => Cobalt-precorrin 5A. Cobalt-precorrin 4 + S-Adenosyl-L-methionine <=> Cobalt-precorrin 5A + S-Adenosyl-L-homocysteine (R05810, EC 2.1.1.271). Catalysed by precorrin-4/cobalt-precorrin-4 C11-methyltransferase: NI17_022065.
- Cobalt-precorrin 6 => Cobalt-dihydro-precorrin 6. Cobalt-precorrin 6 + NADH + H+ <=> Cobalt-dihydro-precorrin 6 + NAD+ (R05812, EC 1.3.1.106). Catalysed by precorrin-6A/cobalt-precorrin-6A reductase: NI17_022040.
- Cobalt-dihydro-precorrin 6 => Cobalt-precorrin 7. Cobalt-dihydro-precorrin 6 + S-Adenosyl-L-methionine <=> Cobalt-precorrin 7 + S-Adenosyl-L-homocysteine + CO2 (R07774, EC 2.1.1.196). Catalysed by precorrin-6B C5,15-methyltransferase / cobalt-precorrin-6B C5,C15-methyltransferase: NI17_022060.
- Cobalt-precorrin 7 => Cobalt-precorrin 8. Cobalt-precorrin 7 + S-Adenosyl-L-methionine <=> Cobalt-precorrin 8 + S-Adenosyl-L-homocysteine (R07775, EC 2.1.1.289). Catalysed by precorrin-6B C5,15-methyltransferase / cobalt-precorrin-6B C5,C15-methyltransferase: NI17_022060.
- Cobalt-precorrin 8 <=> Cobyrinate (R05814, EC 5.4.99.60). Catalysed by precorrin-8X/cobalt-precorrin-8 methylmutase: NI17_022105.
- Cobyrinate => Cob(II)yrinate a,c diamide. Cobyrinate + 2 L-Glutamine + 2 ATP + 2 H2O <=> Cob(II)yrinate a,c diamide + 2 L-Glutamate + 2 ADP + 2 Orthophosphate (R05815, EC 6.3.5.11). Catalysed by cobyrinic acid a,c-diamide synthase: NI17_022045.
- Cob(I)yrinate a,c diamide => Adenosyl cobyrinate a,c diamide. Cob(I)yrinate a,c diamide + ATP <=> Adenosyl cobyrinate a,c diamide + Triphosphate (R05220, EC 2.5.1.17). Catalysed by cob(I)alamin adenosyltransferase: NI17_014890; cob(I)alamin adenosyltransferase: cobO.
- Uroporphyrinogen I => Coproporphyrinogen I. Uroporphyrinogen I <=> Coproporphyrinogen I + 4 CO2 (R04972, EC 4.1.1.37). Catalysed by uroporphyrinogen decarboxylase: hemE.
- Protoporphyrin => Magnesium protoporphyrin. ATP + Protoporphyrin + Magnesium cation + H2O <=> ADP + Orthophosphate + Magnesium protoporphyrin + 2 H+ (R03877, EC 6.6.1.1). Catalysed by magnesium chelatase subunit D: NI17_022055; magnesium chelatase subunit I: NI17_022935.
- Fe2+ => Fe3+. Oxygen + 4 Fe2+ + 4 H+ <=> 4 Fe3+ + 2 H2O (R00078, EC 1.16.3.1). Catalysed by bacterioferritin B: NI17_003210.
- Heme => Heme O. Heme + H2O + trans,trans-Farnesyl diphosphate <=> Heme O + Diphosphate (R07411, EC 2.5.1.141). Catalysed by heme o synthase: NI17_012295.
- Heme O => Heme A. Heme O + H2O + 2 Acceptor <=> Heme A + 2 Reduced acceptor (R07412, EC 1.17.99.9). Catalysed by heme a synthase: NI17_012245.
- Heme => Biliverdin + Fe2+. Heme + 6 Reduced ferredoxin + 3 Oxygen + 6 H+ <=> Biliverdin + Fe2+ + CO + 6 Oxidized ferredoxin + 3 H2O (R11579, EC 1.14.15.20). Catalysed by heme oxygenase (biliverdin-producing, ferredoxin): NI17_014595.
- Cob(I)alamin => Cobamide coenzyme. ATP + Cob(I)alamin <=> Triphosphate + Cobamide coenzyme (R01492, EC 2.5.1.17). Catalysed by cob(I)alamin adenosyltransferase: NI17_014890; cob(I)alamin adenosyltransferase: cobO.
- Cobinamide => Adenosyl cobinamide. ATP + Cobinamide <=> Triphosphate + Adenosyl cobinamide (R07268, EC 2.5.1.17). Catalysed by cob(I)alamin adenosyltransferase: NI17_014890; cob(I)alamin adenosyltransferase: cobO.

Name of this pathway: Porphyrin metabolism - Thermobifida halotolerans
KEGG pathway thao00860
Class: Metabolism > Metabolism of cofactors and vitamins

Modules complete in this genome
- Heme biosynthesis, plants and bacteria, glutamate => heme (M00121)
- Cobalamin biosynthesis, cobyrinate a,c-diamide => cobalamin (M00122)
- Siroheme biosynthesis, glutamyl-tRNA => siroheme (M00846)
- Heme biosynthesis, bacteria, glutamyl-tRNA => coproporphyrin III => heme (M00926)
